Organism: Spiroplasma culicicola AES-1. Proteins placed by automatic annotation (unreviewed entries).

Other members. Genes: efp (SCULI_v1c03780, W6AGD0)

Pathway: polypeptide chain elongation (protein biosynthesis) in Spiroplasma culicicola AES-1.
